Regulon: Medtr7g085810 targets
Species: Medicago truncatula
Database: PlantRegMap
Method: promoter scan with the factor's binding motif, no further support

Genes with the motif in their promoter (1978):
Medtr0003s0430 Medtr0005s0260 Medtr0007s0140 Medtr0008s0180 Medtr0008s0430 Medtr0009s0490 Medtr0010s0360 Medtr0011s0280 Medtr0011s0330 Medtr0012s0290 Medtr0014s0010 Medtr0015s0020 Medtr0018s0090 Medtr0018s0290 Medtr0019s0150 Medtr0021s0160 Medtr0027s0250 Medtr0029s0020 Medtr0034s0190 Medtr0035s0050 Medtr0036s0040 Medtr0036s0240 Medtr0036s0250 Medtr0040s0150 Medtr0041s0080
Medtr0042s0070 Medtr0044s0040 Medtr0047s0050 Medtr0048s0210 Medtr0052s0190 Medtr0053s0020 Medtr0055s0010 Medtr0056s0190 Medtr0057s0080 Medtr0060s0100 Medtr0061s0020 Medtr0065s0130 Medtr0086s0070 Medtr0089s0070 Medtr0089s0130 Medtr0092s0070 Medtr0092s0080 Medtr0093s0130 Medtr0095s0070 Medtr0114s0100 Medtr0116s0030 Medtr0116s0070 Medtr0122s0040 Medtr0125s0040 Medtr0135s0090
Medtr0137s0060 Medtr0140s0050 Medtr0140s0070 Medtr0163s0050 Medtr0181s0020 Medtr0194s0020 Medtr0197s0030 Medtr0217s0070 Medtr0271s0060 Medtr0287s0050 Medtr0291s0060 Medtr0331s0010 Medtr0332s0020 Medtr0333s0010 Medtr0353s0010 Medtr0353s0020 Medtr0353s0030 Medtr0356s0050 Medtr0368s0010 Medtr0372s0030 Medtr0393s0040 Medtr0397s0030 Medtr0433s0030 Medtr0438s0020 Medtr0445s0040
Medtr0448s0010 Medtr0448s0020 Medtr0449s0040 Medtr0473s0030 Medtr0499s0020 Medtr0552s0040 Medtr0552s0050 Medtr0559s0020 Medtr0562s0010 Medtr0629s0020 Medtr0638s0010 Medtr0644s0020 Medtr0644s0030 Medtr0648s0010 Medtr0663s0010 Medtr0663s0030 Medtr0665s0030 Medtr0666s0020 Medtr0675s0010 Medtr0677s0030 Medtr0681s0010 Medtr0681s0020 Medtr0714s0010 Medtr0715s0040 Medtr0723s0010
Medtr0724s0010 Medtr0733s0010 Medtr0745s0010 Medtr0776s0010 Medtr0791s0020 Medtr0794s0010 Medtr0803s0010 Medtr0805s0010 Medtr0806s0010 Medtr0829s0010 Medtr0835s0010 Medtr0837s0010 Medtr0837s0020 Medtr0840s0010 Medtr0875s0010 Medtr0878s0020 Medtr0893s0020 Medtr0895s0020 Medtr0921s0010 Medtr0934s0020 Medtr0937s0020 Medtr0939s0010 Medtr0953s0010 Medtr0960s0010 Medtr0960s0020
Medtr0963s0020 Medtr0963s0030 Medtr0968s0020 Medtr0968s0030 Medtr0969s0030 Medtr0976s0010 Medtr0981s0010 Medtr0988s0010 Medtr0992s0010 Medtr0994s0010 Medtr1009s0010 Medtr1035s0010 Medtr1040s0010 Medtr1046s0010 Medtr1055s0010 Medtr1062s0010 Medtr1072s0010 Medtr1077s0010 Medtr1077s0020 Medtr1082s0020 Medtr1094s0010 Medtr1096s0010 Medtr1101s0010 Medtr1116s0020 Medtr1123s0010
Medtr1144s0010 Medtr1168s0010 Medtr1189s0020 Medtr1196s0010 Medtr1198s0010 Medtr1205s0010 Medtr1207s0010 Medtr1209s0010 Medtr1218s0010 Medtr1222s0010 Medtr1232s0010 Medtr1237s0010 Medtr1271s0010 Medtr1273s0010 Medtr1277s0010 Medtr1279s0010 Medtr1304s0010 Medtr1305s0010 Medtr1305s0020 Medtr1307s0010 Medtr1309s0010 Medtr1313s0010 Medtr1313s0020 Medtr1314s0010 Medtr1324s0010
Medtr1329s0010 Medtr1346s0010 Medtr1347s0010 Medtr1394s0010 Medtr1399s0010 Medtr1413s0010 Medtr1441s0010 Medtr1483s0010 Medtr1489s0010 Medtr1490s0010 Medtr1498s0010 Medtr1501s0010 Medtr1503s0010 Medtr1510s0010 Medtr1516s0010 Medtr1523s0010 Medtr1526s0010 Medtr1529s0010 Medtr1534s0010 Medtr1535s0020 Medtr1545s0020 Medtr1548s0010 Medtr1553s0010 Medtr1563s0010 Medtr1564s0010
Medtr1567s0010 Medtr1568s0020 Medtr1569s0010 Medtr1576s0010 Medtr1579s0020 Medtr1586s0010 Medtr1592s0010 Medtr1599s0020 Medtr1614s0010 Medtr1621s0020 Medtr1641s0010 Medtr1675s0010 Medtr1676s0010 Medtr1685s0010 Medtr1690s0010 Medtr1706s0010 Medtr1718s0010 Medtr1727s0010 Medtr1728s0010 Medtr1735s0010 Medtr1742s0010 Medtr1748s0010 Medtr1757s0010 Medtr1761s0010 Medtr1778s0010
Medtr1781s0010 Medtr1781s0020 Medtr1807s0010 Medtr1811s0010 Medtr1823s0010 Medtr1831s0010 Medtr1854s0010 Medtr1857s0010 Medtr1865s0010 Medtr1866s0010 Medtr1876s0010 Medtr1882s0010 Medtr1887s0010 Medtr1906s0010 Medtr1909s0010 Medtr1928s0010 Medtr1934s0020 Medtr1976s0010 Medtr1988s0010 Medtr1g007290 Medtr1g007340 Medtr1g007385 Medtr1g007390 Medtr1g008575 Medtr1g008670
Medtr1g008710 Medtr1g008910 Medtr1g009400 Medtr1g009420 Medtr1g009830 Medtr1g010030 Medtr1g010250 Medtr1g012410 Medtr1g012860 Medtr1g012870 Medtr1g012990 Medtr1g013100 Medtr1g014340 Medtr1g014988 Medtr1g015720 Medtr1g015740 Medtr1g015780 Medtr1g015930 Medtr1g016460 Medtr1g016950 Medtr1g017850 Medtr1g017870 Medtr1g018280 Medtr1g018515 Medtr1g019080
Medtr1g019370 Medtr1g019725 Medtr1g019990 Medtr1g020050 Medtr1g021860 Medtr1g021865 Medtr1g021985 Medtr1g023150 Medtr1g026490 Medtr1g026650 Medtr1g026700 Medtr1g027450 Medtr1g028410 Medtr1g029440 Medtr1g029630 Medtr1g030030 Medtr1g030265 Medtr1g030380 Medtr1g030720 Medtr1g030870 Medtr1g031105 Medtr1g031110 Medtr1g031220 Medtr1g031260 Medtr1g031720
Medtr1g032020 Medtr1g032040 Medtr1g032240 Medtr1g032350 Medtr1g033090 Medtr1g033100 Medtr1g033230 Medtr1g034000 Medtr1g034030 Medtr1g034450 Medtr1g034560 Medtr1g036260 Medtr1g036470 Medtr1g036630 Medtr1g037080 Medtr1g037460 Medtr1g037680 Medtr1g037700 Medtr1g038670 Medtr1g038730 Medtr1g038885 Medtr1g038920 Medtr1g040130 Medtr1g040140 Medtr1g040645
Medtr1g040665 Medtr1g042340 Medtr1g043110 Medtr1g043180 Medtr1g043440 Medtr1g043610 Medtr1g046040 Medtr1g046130 Medtr1g047230 Medtr1g048320 Medtr1g049200 Medtr1g050388 Medtr1g050505 Medtr1g050690 Medtr1g050710 Medtr1g051235 Medtr1g051645 Medtr1g052175 Medtr1g052260 Medtr1g052270 Medtr1g052380 Medtr1g052410 Medtr1g052510 Medtr1g052525 Medtr1g052700
Medtr1g052730 Medtr1g052875 Medtr1g053025 Medtr1g054555 Medtr1g054605 Medtr1g054630 Medtr1g054725 Medtr1g054960 Medtr1g055055 Medtr1g055165 Medtr1g057450 Medtr1g057590 Medtr1g057730 Medtr1g057810 Medtr1g058260 Medtr1g058610 Medtr1g058760 Medtr1g058940 Medtr1g059880 Medtr1g059930 Medtr1g060460 Medtr1g061330 Medtr1g061550 Medtr1g062480 Medtr1g063020
Medtr1g064150 Medtr1g064190 Medtr1g064200 Medtr1g064690 Medtr1g066990 Medtr1g067260 Medtr1g069140 Medtr1g069405 Medtr1g069410 Medtr1g069630 Medtr1g069640 Medtr1g069760 Medtr1g070210 Medtr1g070970 Medtr1g071290 Medtr1g071630 Medtr1g071870 Medtr1g072290 Medtr1g072300 Medtr1g073420 Medtr1g073630 Medtr1g074270 Medtr1g075080 Medtr1g076180 Medtr1g076750
Medtr1g077960 Medtr1g078210 Medtr1g078280 Medtr1g078350 Medtr1g079140 Medtr1g079250 Medtr1g079370 Medtr1g079380 Medtr1g079730 Medtr1g080150 Medtr1g080470 Medtr1g080640 Medtr1g080750 Medtr1g081180 Medtr1g081760 Medtr1g082360 Medtr1g082670 Medtr1g082680 Medtr1g082830 Medtr1g085350 Medtr1g085410 Medtr1g086095 Medtr1g086660 Medtr1g087100 Medtr1g088120
Medtr1g090817 Medtr1g090837 Medtr1g090997 Medtr1g092570 Medtr1g092970 Medtr1g093780 Medtr1g095880 Medtr1g095890 Medtr1g095970 Medtr1g096990 Medtr1g097755 Medtr1g098350 Medtr1g098650 Medtr1g099400 Medtr1g099825 Medtr1g100190 Medtr1g100597 Medtr1g100960 Medtr1g101015 Medtr1g101420 Medtr1g101735 Medtr1g101960 Medtr1g102260 Medtr1g102770 Medtr1g103170
Medtr1g103320 Medtr1g104630 Medtr1g105150 Medtr1g105160 Medtr1g105605 Medtr1g105965 Medtr1g106570 Medtr1g106885 Medtr1g107265 Medtr1g107300 Medtr1g107350 Medtr1g107490 Medtr1g108490 Medtr1g108500 Medtr1g108550 Medtr1g108620 Medtr1g109600 Medtr1g111340 Medtr1g111580 Medtr1g112610 Medtr1g112650 Medtr1g114170 Medtr1g114200 Medtr1g114540 Medtr1g114700
Medtr1g115185 Medtr1g115240 Medtr1g115295 Medtr1g115930 Medtr1g116080 Medtr1g116140 Medtr1g116650 Medtr1g492710 Medtr1g495705 Medtr2000s0010 Medtr2023s0010 Medtr2025s0010 Medtr2035s0010 Medtr2051s0010 Medtr2064s0010 Medtr2095s0010 Medtr2102s0010 Medtr2110s0010 Medtr2129s0010 Medtr2149s0010 Medtr2152s0010 Medtr2157s0010 Medtr2160s0010 Medtr2166s0010 Medtr2g005500
Medtr2g005590 Medtr2g005840 Medtr2g006120 Medtr2g006360 Medtr2g006900 Medtr2g007010 Medtr2g007350 Medtr2g007360 Medtr2g007400 Medtr2g007450 Medtr2g007550 Medtr2g007710 Medtr2g007880 Medtr2g008310 Medtr2g009190 Medtr2g009290 Medtr2g009740 Medtr2g010050 Medtr2g010190 Medtr2g010920 Medtr2g010980 Medtr2g012840 Medtr2g013210 Medtr2g014310 Medtr2g015540
Medtr2g016690 Medtr2g017670 Medtr2g017785 Medtr2g018370 Medtr2g019360 Medtr2g019930 Medtr2g020070 Medtr2g020335 Medtr2g021252 Medtr2g021530 Medtr2g021540 Medtr2g021560 Medtr2g021570 Medtr2g021600 Medtr2g021630 Medtr2g021700 Medtr2g022400 Medtr2g022600 Medtr2g023030 Medtr2g023110 Medtr2g023120 Medtr2g023220 Medtr2g023580 Medtr2g023920 Medtr2g024090
Medtr2g025250 Medtr2g025490 Medtr2g025790 Medtr2g025810 Medtr2g026240 Medtr2g027500 Medtr2g027520 Medtr2g027820 Medtr2g028280 Medtr2g028365 Medtr2g029000 Medtr2g029125 Medtr2g029250 Medtr2g029880 Medtr2g029990 Medtr2g030410 Medtr2g035620 Medtr2g036070 Medtr2g036500 Medtr2g036600 Medtr2g036870 Medtr2g037130 Medtr2g037610 Medtr2g037880 Medtr2g038230
Medtr2g038310 Medtr2g038645 Medtr2g038700 Medtr2g039140 Medtr2g039510 Medtr2g039683 Medtr2g039750 Medtr2g039860 Medtr2g040160 Medtr2g040350 Medtr2g040375 Medtr2g040770 Medtr2g041700 Medtr2g042610 Medtr2g044870 Medtr2g045010 Medtr2g045050 Medtr2g045410 Medtr2g047200 Medtr2g047845 Medtr2g048415 Medtr2g048805 Medtr2g049140 Medtr2g049430 Medtr2g049980
Medtr2g054710 Medtr2g055010 Medtr2g055490 Medtr2g058580 Medtr2g058680 Medtr2g059780 Medtr2g060555 Medtr2g060630 Medtr2g060640 Medtr2g064025 Medtr2g064220 Medtr2g066325 Medtr2g066740 Medtr2g066810 Medtr2g066850 Medtr2g067470 Medtr2g067520 Medtr2g070160 Medtr2g070590 Medtr2g073100 Medtr2g073130 Medtr2g073140 Medtr2g073160 Medtr2g075410 Medtr2g075870
Medtr2g078470 Medtr2g078570 Medtr2g079100 Medtr2g079160 Medtr2g081080 Medtr2g081160 Medtr2g081430 Medtr2g081560 Medtr2g081960 Medtr2g082195 Medtr2g082595 Medtr2g082760 Medtr2g083440 Medtr2g084835 Medtr2g084925 Medtr2g085005 Medtr2g086025 Medtr2g086150 Medtr2g086780 Medtr2g087530 Medtr2g090050 Medtr2g090125 Medtr2g090165 Medtr2g090300 Medtr2g090305
Medtr2g090375 Medtr2g090495 Medtr2g090615 Medtr2g090820 Medtr2g090840 Medtr2g090920 Medtr2g090945 Medtr2g091280 Medtr2g094420 Medtr2g094710 Medtr2g094880 Medtr2g094960 Medtr2g097800 Medtr2g098315 Medtr2g098450 Medtr2g099125 Medtr2g099130 Medtr2g099410 Medtr2g099860 Medtr2g101290 Medtr2g101430 Medtr2g101620 Medtr2g102040 Medtr2g102210 Medtr2g102247
Medtr2g102380 Medtr2g102660 Medtr2g102860 Medtr2g103000 Medtr2g103160 Medtr2g104140 Medtr2g104300 Medtr2g104460 Medtr2g104500 Medtr2g104530 Medtr2g104990 Medtr2g105110 Medtr2g105150 Medtr2g435540 Medtr2g436040 Medtr2g436440 Medtr2g436660 Medtr2g437020 Medtr2g437060 Medtr2g438020 Medtr2g438510 Medtr2g438670 Medtr2g438800 Medtr2g438830 Medtr2g445130
Medtr2g450700 Medtr2g450720 Medtr2g461720 Medtr2g461940 Medtr3g005100 Medtr3g005220 Medtr3g005480 Medtr3g005490 Medtr3g006170 Medtr3g006480 Medtr3g006590 Medtr3g006800 Medtr3g007260 Medtr3g007310 Medtr3g007790 Medtr3g007950 Medtr3g008800 Medtr3g009380 Medtr3g009960 Medtr3g009980 Medtr3g010880 Medtr3g010920 Medtr3g011090 Medtr3g011250 Medtr3g011490
Medtr3g011920 Medtr3g012530 Medtr3g013570 Medtr3g013815 Medtr3g013910 Medtr3g014030 Medtr3g014200 Medtr3g014210 Medtr3g014380 Medtr3g014500 Medtr3g015130 Medtr3g015600 Medtr3g018660 Medtr3g018920 Medtr3g018930 Medtr3g019290 Medtr3g019370 Medtr3g022785 Medtr3g022870 Medtr3g024200 Medtr3g025250 Medtr3g025420 Medtr3g025425 Medtr3g026030 Medtr3g026085
Medtr3g026715 Medtr3g026875 Medtr3g026893 Medtr3g026903 Medtr3g026910 Medtr3g027295 Medtr3g028040 Medtr3g029905 Medtr3g029990 Medtr3g030000 Medtr3g030440 Medtr3g030510 Medtr3g030790 Medtr3g030800 Medtr3g030810 Medtr3g030820 Medtr3g031320 Medtr3g032217 Medtr3g032470 Medtr3g032560 Medtr3g033580 Medtr3g034070 Medtr3g034220 Medtr3g034380 Medtr3g034430
Medtr3g034990 Medtr3g036200 Medtr3g036270 Medtr3g044810 Medtr3g048190 Medtr3g048420 Medtr3g050730 Medtr3g051410 Medtr3g051500 Medtr3g051790 Medtr3g052068 Medtr3g052072 Medtr3g052340 Medtr3g052430 Medtr3g052450 Medtr3g052880 Medtr3g052930 Medtr3g052990 Medtr3g053640 Medtr3g053770 Medtr3g054170 Medtr3g054280 Medtr3g054290 Medtr3g054960 Medtr3g055020
Medtr3g056500 Medtr3g058060 Medtr3g058250 Medtr3g060270 Medtr3g061390 Medtr3g061880 Medtr3g062000 Medtr3g062250 Medtr3g062313 Medtr3g064750 Medtr3g064930 Medtr3g064980 Medtr3g065010 Medtr3g065340 Medtr3g065605 Medtr3g065940 Medtr3g066050 Medtr3g069120 Medtr3g069345 Medtr3g069825 Medtr3g070010 Medtr3g070070 Medtr3g070120 Medtr3g071460 Medtr3g072105
Medtr3g072140 Medtr3g072830 Medtr3g073070 Medtr3g074290 Medtr3g074350 Medtr3g074920 Medtr3g074950 Medtr3g075310 Medtr3g078810 Medtr3g079220 Medtr3g079805 Medtr3g080260 Medtr3g080280 Medtr3g080570 Medtr3g081140 Medtr3g082540 Medtr3g082725 Medtr3g082870 Medtr3g083550 Medtr3g083560 Medtr3g083800 Medtr3g084430 Medtr3g085070 Medtr3g087260 Medtr3g087910
Medtr3g088120 Medtr3g088380 Medtr3g088545 Medtr3g088600 Medtr3g088820 Medtr3g088850 Medtr3g088970 Medtr3g090727 Medtr3g091500 Medtr3g091890 Medtr3g092175 Medtr3g092627 Medtr3g092730 Medtr3g093180 Medtr3g093790 Medtr3g093890 Medtr3g094580 Medtr3g094770 Medtr3g095060 Medtr3g095630 Medtr3g095640 Medtr3g095840 Medtr3g096240 Medtr3g096340 Medtr3g098420
Medtr3g098780 Medtr3g098940 Medtr3g099460 Medtr3g100020 Medtr3g100080 Medtr3g100110 Medtr3g100860 Medtr3g101130 Medtr3g101470 Medtr3g101820 Medtr3g101900 Medtr3g102180 Medtr3g102420 Medtr3g102950 Medtr3g103010 Medtr3g103230 Medtr3g103490 Medtr3g105375 Medtr3g105890 Medtr3g107420 Medtr3g107730 Medtr3g107755 Medtr3g107900 Medtr3g108140 Medtr3g108150
Medtr3g108410 Medtr3g108500 Medtr3g108820 Medtr3g109982 Medtr3g110010 Medtr3g110022 Medtr3g110390 Medtr3g110710 Medtr3g111095 Medtr3g111105 Medtr3g111600 Medtr3g111970 Medtr3g113040 Medtr3g113050 Medtr3g113180 Medtr3g113750 Medtr3g113790 Medtr3g113970 Medtr3g114040 Medtr3g114750 Medtr3g114840 Medtr3g115270 Medtr3g116000 Medtr3g116070 Medtr3g116210
Medtr3g116270 Medtr3g116990 Medtr3g117010 Medtr3g117080 Medtr3g117490 Medtr3g117730 Medtr3g117910 Medtr3g118370 Medtr3g433945 Medtr3g434790 Medtr3g434840 Medtr3g435050 Medtr3g437000 Medtr3g448790 Medtr3g448820 Medtr3g448890 Medtr3g449470 Medtr3g449600 Medtr3g450200 Medtr3g450420 Medtr3g450540 Medtr3g451410 Medtr3g452290 Medtr3g452410 Medtr3g452940
Medtr3g463030 Medtr3g464020 Medtr3g464250 Medtr3g465060 Medtr3g465110 Medtr3g465420 Medtr3g466240 Medtr3g491900 Medtr3g498795 Medtr4g005380 Medtr4g006240 Medtr4g006450 Medtr4g006460 Medtr4g006715 Medtr4g007360 Medtr4g007570 Medtr4g007660 Medtr4g008330 Medtr4g008470 Medtr4g008640 Medtr4g008790 Medtr4g008840 Medtr4g009070 Medtr4g009630 Medtr4g010000
Medtr4g010420 Medtr4g010580 Medtr4g010710 Medtr4g010750 Medtr4g010900 Medtr4g010910 Medtr4g011120 Medtr4g011130 Medtr4g011300 Medtr4g011730 Medtr4g012410 Medtr4g012740 Medtr4g013175 Medtr4g013185 Medtr4g014270 Medtr4g014550 Medtr4g015540 Medtr4g016500 Medtr4g017810 Medtr4g019610 Medtr4g020770 Medtr4g021765 Medtr4g022510 Medtr4g024660 Medtr4g024830
Medtr4g024865 Medtr4g025110 Medtr4g026050 Medtr4g027135 Medtr4g027255 Medtr4g028130 Medtr4g030040 Medtr4g030110 Medtr4g030810 Medtr4g031220 Medtr4g031780 Medtr4g032390 Medtr4g032400 Medtr4g032895 Medtr4g033145 Medtr4g033285 Medtr4g033475 Medtr4g033480 Medtr4g035250 Medtr4g035550 Medtr4g035835 Medtr4g036215 Medtr4g036785 Medtr4g037420 Medtr4g037575
Medtr4g037660 Medtr4g038340 Medtr4g039930 Medtr4g039940 Medtr4g043730 Medtr4g043765 Medtr4g044730 Medtr4g046703 Medtr4g047975 Medtr4g048240 Medtr4g048250 Medtr4g048610 Medtr4g049620 Medtr4g050120 Medtr4g050170 Medtr4g050250 Medtr4g051470 Medtr4g051702 Medtr4g053410 Medtr4g054150 Medtr4g054900 Medtr4g055060 Medtr4g056200 Medtr4g056980 Medtr4g057785
Medtr4g058025 Medtr4g058550 Medtr4g058715 Medtr4g058840 Medtr4g059800 Medtr4g059850 Medtr4g061340 Medtr4g061700 Medtr4g061800 Medtr4g061860 Medtr4g062130 Medtr4g062550 Medtr4g063150 Medtr4g063470 Medtr4g063680 Medtr4g064923 Medtr4g065127 Medtr4g065670 Medtr4g065810 Medtr4g066120 Medtr4g066590 Medtr4g067180 Medtr4g068750 Medtr4g068950 Medtr4g070200
Medtr4g070650 Medtr4g071050 Medtr4g071330 Medtr4g072070 Medtr4g072410 Medtr4g074470 Medtr4g074670 Medtr4g074870 Medtr4g074890 Medtr4g075110 Medtr4g075270 Medtr4g075380 Medtr4g076000 Medtr4g077570 Medtr4g077760 Medtr4g078140 Medtr4g079220 Medtr4g079510 Medtr4g079600 Medtr4g081600 Medtr4g082140 Medtr4g082300 Medtr4g082355 Medtr4g082810 Medtr4g084520
Medtr4g084800 Medtr4g085550 Medtr4g086290 Medtr4g087680 Medtr4g087935 Medtr4g088025 Medtr4g088035 Medtr4g088135 Medtr4g088170 Medtr4g088820 Medtr4g089040 Medtr4g090465 Medtr4g090600 Medtr4g091280 Medtr4g091680 Medtr4g092565 Medtr4g092570 Medtr4g093040 Medtr4g093740 Medtr4g094228 Medtr4g094232 Medtr4g094438 Medtr4g094512 Medtr4g094560 Medtr4g094562
Medtr4g094615 Medtr4g094682 Medtr4g094688 Medtr4g094690 Medtr4g094718 Medtr4g096760 Medtr4g096800 Medtr4g097730 Medtr4g098990 Medtr4g099030 Medtr4g101170 Medtr4g101420 Medtr4g101870 Medtr4g104680 Medtr4g105820 Medtr4g106410 Medtr4g107390 Medtr4g107790 Medtr4g107900 Medtr4g107920 Medtr4g107950 Medtr4g108030 Medtr4g108310 Medtr4g109280 Medtr4g109360
Medtr4g110030 Medtr4g112680 Medtr4g112810 Medtr4g113860 Medtr4g114260 Medtr4g114720 Medtr4g115070 Medtr4g115740 Medtr4g116273 Medtr4g116860 Medtr4g117120 Medtr4g117290 Medtr4g117460 Medtr4g117470 Medtr4g117610 Medtr4g117620 Medtr4g117750 Medtr4g117990 Medtr4g118630 Medtr4g118700 Medtr4g119060 Medtr4g119160 Medtr4g119250 Medtr4g119428 Medtr4g119630
Medtr4g119910 Medtr4g120200 Medtr4g120220 Medtr4g120810 Medtr4g121060 Medtr4g121540 Medtr4g122580 Medtr4g122690 Medtr4g124530 Medtr4g125320 Medtr4g125570 Medtr4g126140 Medtr4g126310 Medtr4g127610 Medtr4g127780 Medtr4g128490 Medtr4g128920 Medtr4g130490 Medtr4g130630 Medtr4g130650 Medtr4g130690 Medtr4g130990 Medtr4g131220 Medtr4g131660 Medtr4g132110
Medtr4g132140 Medtr4g132160 Medtr4g132367 Medtr4g132730 Medtr4g133300 Medtr4g133540 Medtr4g133780 Medtr4g134260 Medtr4g134280 Medtr4g134370 Medtr4g134380 Medtr4g134730 Medtr4g134790 Medtr4g415340 Medtr4g435277 Medtr4g435288 Medtr4g485560 Medtr5g005050 Medtr5g005320 Medtr5g005450 Medtr5g005860 Medtr5g007240 Medtr5g007330 Medtr5g007570 Medtr5g007700
Medtr5g009340 Medtr5g010130 Medtr5g010630 Medtr5g011170 Medtr5g012050 Medtr5g012860 Medtr5g013040 Medtr5g013050 Medtr5g013595 Medtr5g013650 Medtr5g013660 Medtr5g013783 Medtr5g013810 Medtr5g013970 Medtr5g013975 Medtr5g014000 Medtr5g014070 Medtr5g014420 Medtr5g014550 Medtr5g015600 Medtr5g015780 Medtr5g016450 Medtr5g016530 Medtr5g016820 Medtr5g017140
Medtr5g017970 Medtr5g018300 Medtr5g018790 Medtr5g019105 Medtr5g019420 Medtr5g019860 Medtr5g020680 Medtr5g020745 Medtr5g020840 Medtr5g022130 Medtr5g022220 Medtr5g022340 Medtr5g022460 Medtr5g022650 Medtr5g022795 Medtr5g022830 Medtr5g023480 Medtr5g024020 Medtr5g024050 Medtr5g024090 Medtr5g024320 Medtr5g024800 Medtr5g024930 Medtr5g025310 Medtr5g025390
Medtr5g025875 Medtr5g025890 Medtr5g026720 Medtr5g027050 Medtr5g028510 Medtr5g029090 Medtr5g029305 Medtr5g029690 Medtr5g030180 Medtr5g030560 Medtr5g030640 Medtr5g032340 Medtr5g032360 Medtr5g032930 Medtr5g033490 Medtr5g033660 Medtr5g033960 Medtr5g034100 Medtr5g034210 Medtr5g034920 Medtr5g035210 Medtr5g035650 Medtr5g036520 Medtr5g037070 Medtr5g037170
Medtr5g037180 Medtr5g038110 Medtr5g038540 Medtr5g038700 Medtr5g038890 Medtr5g039750 Medtr5g040710 Medtr5g040980 Medtr5g041305 Medtr5g042230 Medtr5g042260 Medtr5g042545 Medtr5g043430 Medtr5g043705 Medtr5g043720 Medtr5g044970 Medtr5g045200 Medtr5g045350 Medtr5g046650 Medtr5g047620 Medtr5g047720 Medtr5g048550 Medtr5g049250 Medtr5g049650 Medtr5g053460
Medtr5g056650 Medtr5g056670 Medtr5g056990 Medtr5g058150 Medtr5g058690 Medtr5g059190 Medtr5g059390 Medtr5g060015 Medtr5g060460 Medtr5g060750 Medtr5g062660 Medtr5g063750 Medtr5g064330 Medtr5g064840 Medtr5g065315 Medtr5g065843 Medtr5g066170 Medtr5g066420 Medtr5g068040 Medtr5g068250 Medtr5g068550 Medtr5g069030 Medtr5g069360 Medtr5g071380 Medtr5g071980
Medtr5g072600 Medtr5g072735 Medtr5g073320 Medtr5g074180 Medtr5g074870 Medtr5g076760 Medtr5g077540 Medtr5g077960 Medtr5g078060 Medtr5g078670 Medtr5g078835 Medtr5g079130 Medtr5g079230 Medtr5g079710 Medtr5g080020 Medtr5g080320 Medtr5g080545 Medtr5g080590 Medtr5g080720 Medtr5g081030 Medtr5g082520 Medtr5g082930 Medtr5g083050 Medtr5g083370 Medtr5g084070
Medtr5g084650 Medtr5g084823 Medtr5g084900 Medtr5g085270 Medtr5g085370 Medtr5g087380 Medtr5g087390 Medtr5g087635 Medtr5g087660 Medtr5g088570 Medtr5g088930 Medtr5g089190 Medtr5g089530 Medtr5g089835 Medtr5g089870 Medtr5g089900 Medtr5g089980 Medtr5g090200 Medtr5g090340 Medtr5g090345 Medtr5g091135 Medtr5g091140 Medtr5g091145 Medtr5g091520 Medtr5g091880
Medtr5g092060 Medtr5g092070 Medtr5g092960 Medtr5g093660 Medtr5g093750 Medtr5g093930 Medtr5g093970 Medtr5g095070 Medtr5g095810 Medtr5g095835 Medtr5g095960 Medtr5g096070 Medtr5g096500 Medtr5g096650 Medtr5g096680 Medtr5g096710 Medtr5g097610 Medtr5g097870 Medtr5g097890 Medtr5g098430 Medtr5g099000 Medtr5g099230 Medtr5g099240 Medtr5g099370 Medtr5g430510
Medtr5g460880 Medtr5g460900 Medtr6g003930 Medtr6g003970 Medtr6g003980 Medtr6g004110 Medtr6g004160 Medtr6g004370 Medtr6g005000 Medtr6g005260 Medtr6g005320 Medtr6g005760 Medtr6g006300 Medtr6g008840 Medtr6g011320 Medtr6g011510 Medtr6g012710 Medtr6g013230 Medtr6g013640 Medtr6g014190 Medtr6g015173 Medtr6g015450 Medtr6g016310 Medtr6g016765 Medtr6g016915
Medtr6g018315 Medtr6g021760 Medtr6g021870 Medtr6g021970 Medtr6g022050 Medtr6g023470 Medtr6g024055 Medtr6g024220 Medtr6g024380 Medtr6g024400 Medtr6g026900 Medtr6g026910 Medtr6g027660 Medtr6g027890 Medtr6g029470 Medtr6g033100 Medtr6g033260 Medtr6g033290 Medtr6g033540 Medtr6g033695 Medtr6g033770 Medtr6g033890 Medtr6g034160 Medtr6g034215 Medtr6g034400
Medtr6g034845 Medtr6g036530 Medtr6g036660 Medtr6g036830 Medtr6g037760 Medtr6g038570 Medtr6g041950 Medtr6g043060 Medtr6g043210 Medtr6g043390 Medtr6g043810 Medtr6g044390 Medtr6g044810 Medtr6g045050 Medtr6g045353 Medtr6g045607 Medtr6g045720 Medtr6g052880 Medtr6g052970 Medtr6g053240 Medtr6g053600 Medtr6g055270 Medtr6g060670 Medtr6g060673 Medtr6g060845
Medtr6g061200 Medtr6g065615 Medtr6g069850 Medtr6g071465 Medtr6g072030 Medtr6g072080 Medtr6g072490 Medtr6g072867 Medtr6g073250 Medtr6g073650 Medtr6g075290 Medtr6g076200 Medtr6g078355 Medtr6g078360 Medtr6g078440 Medtr6g079340 Medtr6g080120 Medtr6g080910 Medtr6g081380 Medtr6g082250 Medtr6g084330 Medtr6g084630 Medtr6g084740 Medtr6g086270 Medtr6g086640
Medtr6g086820 Medtr6g087290 Medtr6g088150 Medtr6g088240 Medtr6g088385 Medtr6g088675 Medtr6g088865 Medtr6g090180 Medtr6g090490 Medtr6g090585 Medtr6g091930 Medtr6g092010 Medtr6g093060 Medtr6g445150 Medtr6g452960 Medtr6g461820 Medtr6g462630 Medtr6g465470 Medtr6g466060 Medtr6g466430 Medtr6g471100 Medtr6g471120 Medtr6g488290 Medtr7g005290 Medtr7g005490
Medtr7g005830 Medtr7g006220 Medtr7g006890 Medtr7g007340 Medtr7g007390 Medtr7g007830 Medtr7g009010 Medtr7g009685 Medtr7g009770 Medtr7g010180 Medtr7g011500 Medtr7g011520 Medtr7g011840 Medtr7g011910 Medtr7g012400 Medtr7g012870 Medtr7g013070 Medtr7g013500 Medtr7g014360 Medtr7g014410 Medtr7g014950 Medtr7g015050 Medtr7g015060 Medtr7g015400 Medtr7g015740
Medtr7g016670 Medtr7g017300 Medtr7g018100 Medtr7g021060 Medtr7g021290 Medtr7g021620 Medtr7g021670 Medtr7g021680 Medtr7g021685 Medtr7g021950 Medtr7g021960 Medtr7g021990 Medtr7g022000 Medtr7g022190 Medtr7g022670 Medtr7g022760 Medtr7g023870 Medtr7g024090 Medtr7g024290 Medtr7g025610 Medtr7g026145 Medtr7g026500 Medtr7g026780 Medtr7g027075 Medtr7g028660
Medtr7g028855 Medtr7g029075 Medtr7g029085 Medtr7g030040 Medtr7g031500 Medtr7g031847 Medtr7g033470 Medtr7g033580 Medtr7g034095 Medtr7g034310 Medtr7g034715 Medtr7g037600 Medtr7g037670 Medtr7g038710 Medtr7g045010 Medtr7g045640 Medtr7g046515 Medtr7g047610 Medtr7g047780 Medtr7g050450 Medtr7g051400 Medtr7g051470 Medtr7g052100 Medtr7g052330 Medtr7g052340
Medtr7g053070 Medtr7g053560 Medtr7g055700 Medtr7g055937 Medtr7g056020 Medtr7g056093 Medtr7g056097 Medtr7g056163 Medtr7g056257 Medtr7g056530 Medtr7g056717 Medtr7g056760 Medtr7g056797 Medtr7g057230 Medtr7g058500 Medtr7g061010 Medtr7g063260 Medtr7g063460 Medtr7g063570 Medtr7g063960 Medtr7g065615 Medtr7g066790 Medtr7g066900 Medtr7g069700 Medtr7g070880
Medtr7g070900 Medtr7g070933 Medtr7g071820 Medtr7g072770 Medtr7g073060 Medtr7g073100 Medtr7g074520 Medtr7g074620 Medtr7g074630 Medtr7g075090 Medtr7g075210 Medtr7g075545 Medtr7g076420 Medtr7g076680 Medtr7g076940 Medtr7g077210 Medtr7g077620 Medtr7g077630 Medtr7g077910 Medtr7g077990 Medtr7g078150 Medtr7g078200 Medtr7g078390 Medtr7g078470 Medtr7g078880
Medtr7g079200 Medtr7g079290 Medtr7g079410 Medtr7g080220 Medtr7g080260 Medtr7g081785 Medtr7g083010 Medtr7g083635 Medtr7g083690 Medtr7g083750 Medtr7g083920 Medtr7g084230 Medtr7g084950 Medtr7g086100 Medtr7g086160 Medtr7g086830 Medtr7g088250 Medtr7g088300 Medtr7g088750 Medtr7g088940 Medtr7g089040 Medtr7g089620 Medtr7g090320 Medtr7g090600 Medtr7g090750
Medtr7g091490 Medtr7g091790 Medtr7g092030 Medtr7g092880 Medtr7g092910 Medtr7g093015 Medtr7g093060 Medtr7g093630 Medtr7g093730 Medtr7g093800 Medtr7g093860 Medtr7g094070 Medtr7g094120 Medtr7g094190 Medtr7g094300 Medtr7g095090 Medtr7g095740 Medtr7g095830 Medtr7g096070 Medtr7g098080 Medtr7g098810 Medtr7g099170 Medtr7g099550 Medtr7g100240 Medtr7g100420
Medtr7g100680 Medtr7g101170 Medtr7g101180 Medtr7g101360 Medtr7g102990 Medtr7g103920 Medtr7g104905 Medtr7g105000 Medtr7g105010 Medtr7g105440 Medtr7g105540 Medtr7g105560 Medtr7g106150 Medtr7g106390 Medtr7g106780 Medtr7g107220 Medtr7g107440 Medtr7g107450 Medtr7g108370 Medtr7g108540 Medtr7g108735 Medtr7g110960 Medtr7g111080 Medtr7g111330 Medtr7g112070
Medtr7g112360 Medtr7g112380 Medtr7g112530 Medtr7g113005 Medtr7g113500 Medtr7g113755 Medtr7g113860 Medtr7g113890 Medtr7g114400 Medtr7g115180 Medtr7g115220 Medtr7g115250 Medtr7g116680 Medtr7g116720 Medtr7g116725 Medtr7g117095 Medtr7g117685 Medtr7g118070 Medtr7g405810 Medtr7g406950 Medtr7g445520 Medtr7g445530 Medtr7g445600 Medtr7g445710 Medtr7g445750
Medtr7g445870 Medtr7g446450 Medtr7g451250 Medtr7g451390 Medtr7g451400 Medtr7g451890 Medtr8g005325 Medtr8g006230 Medtr8g006370 Medtr8g006640 Medtr8g006780 Medtr8g007065 Medtr8g007305 Medtr8g007520 Medtr8g007580 Medtr8g010030 Medtr8g011110 Medtr8g011120 Medtr8g011140 Medtr8g011220 Medtr8g011380 Medtr8g011430 Medtr8g011570 Medtr8g011575 Medtr8g011580
Medtr8g012410 Medtr8g012500 Medtr8g012780 Medtr8g014080 Medtr8g014230 Medtr8g014410 Medtr8g015930 Medtr8g016140 Medtr8g016570 Medtr8g017030 Medtr8g018420 Medtr8g018710 Medtr8g018830 Medtr8g019115 Medtr8g019330 Medtr8g020640 Medtr8g020920 Medtr8g021060 Medtr8g021243 Medtr8g022520 Medtr8g022600 Medtr8g022690 Medtr8g023270 Medtr8g023540 Medtr8g024030
Medtr8g027525 Medtr8g027545 Medtr8g027780 Medtr8g027930 Medtr8g028525 Medtr8g028545 Medtr8g028550 Medtr8g028555 Medtr8g028665 Medtr8g028745 Medtr8g030490 Medtr8g030840 Medtr8g031350 Medtr8g031580 Medtr8g032055 Medtr8g032540 Medtr8g035490 Medtr8g036030 Medtr8g037965 Medtr8g038090 Medtr8g038870 Medtr8g039470 Medtr8g039520 Medtr8g039990 Medtr8g040420
Medtr8g040740 Medtr8g041650 Medtr8g042355 Medtr8g044940 Medtr8g045280 Medtr8g046010 Medtr8g046180 Medtr8g054320 Medtr8g056800 Medtr8g057130 Medtr8g058400 Medtr8g058700 Medtr8g058965 Medtr8g060830 Medtr8g063430 Medtr8g064060 Medtr8g064120 Medtr8g064130 Medtr8g064300 Medtr8g064440 Medtr8g064830 Medtr8g065980 Medtr8g066740 Medtr8g067570 Medtr8g068000
Medtr8g068060 Medtr8g069000 Medtr8g069515 Medtr8g069555 Medtr8g070520 Medtr8g070940 Medtr8g071070 Medtr8g071090 Medtr8g071160 Medtr8g071820 Medtr8g072020 Medtr8g072400 Medtr8g072590 Medtr8g072810 Medtr8g073710 Medtr8g073880 Medtr8g075400 Medtr8g076320 Medtr8g076510 Medtr8g076690 Medtr8g076770 Medtr8g077195 Medtr8g077430 Medtr8g077440 Medtr8g077500
Medtr8g077610 Medtr8g078850 Medtr8g079080 Medtr8g080140 Medtr8g080210 Medtr8g080410 Medtr8g080550 Medtr8g081060 Medtr8g083240 Medtr8g083300 Medtr8g085680 Medtr8g086120 Medtr8g086810 Medtr8g088700 Medtr8g088740 Medtr8g089030 Medtr8g089320 Medtr8g089342 Medtr8g089370 Medtr8g090105 Medtr8g090335 Medtr8g092080 Medtr8g092620 Medtr8g093450 Medtr8g093860
Medtr8g093950 Medtr8g094635 Medtr8g094820 Medtr8g095130 Medtr8g096290 Medtr8g096740 Medtr8g098260 Medtr8g098975 Medtr8g099425 Medtr8g099515 Medtr8g099690 Medtr8g100110 Medtr8g100125 Medtr8g101940 Medtr8g102140 Medtr8g102270 Medtr8g102530 Medtr8g102650 Medtr8g103060 Medtr8g103530 Medtr8g103730 Medtr8g104240 Medtr8g104740 Medtr8g105110 Medtr8g106140
Medtr8g106520 Medtr8g106630 Medtr8g107310 Medtr8g107430 Medtr8g107490 Medtr8g107740 Medtr8g442260 Medtr8g442370 Medtr8g442690 Medtr8g442780 Medtr8g446020 Medtr8g446840 Medtr8g461280 Medtr8g463750 Medtr8g464900 Medtr8g464910 Medtr8g465250 Medtr8g465620 Medtr8g466360 Medtr8g466670 Medtr8g468450 Medtr8g468460 Medtr8g468810 Medtr8g468820 Medtr8g468830
Medtr8g468840 Medtr8g469140 Medtr8g487700
